Xam_BiGG_minimal_media (davidoctaviobotero/Xpm_metabolic_model): Glycolysis / Gluconeogenesis
Organism: Xanthomonas phaseoli pv. manihotis str. CIO151
21 reactions and 23 genes.
The model file names no subsystems; reactions are grouped by the subsystem or pathway that their identifiers have in BiGG, VMH, KEGG or MetaCyc, so a group may be only a fragment of its pathway.

1. Aldose 1-epimerase (glucose) (GALM1)
   glc_bD -> D-Glucose  (cytosol)
   Genes: 1185660.4.peg.4549

2. Hexokinase (D-glucose:ATP) (HEX1), EC 2.7.1.1, 2.7.1.2
   D-Glucose 6-phosphate + ADP C10H12N5O10P2 + H+ <-> D-Glucose + ATP C10H12N5O13P3  (cytosol)
   Genes: 1185660.4.peg.2337

3. Glycine-cleavage complex (GCCc), EC 1.8.1.4
   Lipoylprotein S2X + Nicotinamide adenine dinucleotide - reduced + H+ <-> Nicotinamide adenine dinucleotide + Dihydrolipolprotein H2S2X  (cytosol)
   Genes: (1185660.4.peg.3027 and 1185660.4.peg.2786) or (1185660.4.peg.2786 and unknown genes

4. Glucokinase (GLUK_syn)
   ATP C10H12N5O13P3 + glc_bD <-> H+ + Beta D glucose 6 phosphate C6H11O9P + ADP C10H12N5O10P2  (cytosol)
   Genes: 1185660.4.peg.2337

5. Glucose 6 phosphate isomerase (G6PI3), EC 5.3.1.9
   Beta D glucose 6 phosphate C6H11O9P <-> D-Fructose 6-phosphate  (cytosol)
   Genes: 1185660.4.peg.1829

6. Phosphofructokinase (PFK), EC 2.7.1.11
   ATP C10H12N5O13P3 + D-Fructose 6-phosphate -> H+ + D-Fructose 1,6-bisphosphate + ADP C10H12N5O10P2  (cytosol)
   Genes: 1185660.4.peg.3266

7. Fructose-bisphosphate aldolase (FBA), EC 4.1.2.13
   Dihydroxyacetone phosphate + Glyceraldehyde 3-phosphate <-> D-Fructose 1,6-bisphosphate  (cytosol)
   Genes: 1185660.4.peg.3367

8. Fructose-bisphosphatase (FBP), EC 3.1.3.11
   H2O + D-Fructose 1,6-bisphosphate -> Phosphate + D-Fructose 6-phosphate  (cytosol)
   Genes: 1185660.4.peg.118 or 1185660.4.peg.1875

9. PFK  adp (PFK_adp), EC 2.7.1.146
   D-Fructose 6-phosphate + ADP C10H12N5O10P2 -> AMP C10H12N5O7P + D-Fructose 1,6-bisphosphate + H+  (cytosol)
   Genes: 1185660.4.peg.865

10. Glucose-6-phosphate isomerase (PGI), EC 5.3.1.9
   D-Glucose 6-phosphate <-> D-Fructose 6-phosphate  (cytosol)
   Genes: 1185660.4.peg.1829

11. PEPCK
   GTP C10H12N5O14P3 + Oxaloacetate -> Phosphoenolpyruvate + CO2 + GDP C10H12N5O11P2  (cytosol)
   Genes: 1185660.4.peg.3790

12. Enolase (ENO), EC 4.2.1.11
   D-Glycerate 2-phosphate <-> Phosphoenolpyruvate + H2O  (cytosol)
   Genes: 1185660.4.peg.1761

13. Pyruvate kinase (PYK), EC 2.7.1.40
   Phosphoenolpyruvate + H+ + ADP C10H12N5O10P2 <-> Pyruvate + ATP C10H12N5O13P3  (cytosol)
   Genes: 1185660.4.peg.3369

14. L-lactate dehydrogenase (LDH_L), EC 1.1.1.27
   Pyruvate + Nicotinamide adenine dinucleotide - reduced + H+ <-> L-Lactate + Nicotinamide adenine dinucleotide  (cytosol)
   Genes: 1185660.4.peg.109 or 1185660.4.peg.109

15. Pyruvate dehydrogenase (PDH), EC 1.2.1, 1.2.1.51, 1.2.4.1
   Nicotinamide adenine dinucleotide + Pyruvate + Coenzyme A -> Nicotinamide adenine dinucleotide - reduced + Acetyl-CoA + CO2  (cytosol)
   Genes: xanmn_chr03_0256 and xanmn_chr13_0067 and xanmn_chr13_0065

16. Phosphoenolpyruvate synthase (PPS), EC 2.7.9.2
   H2O + ATP C10H12N5O13P3 + Pyruvate -> Phosphoenolpyruvate + AMP C10H12N5O7P + Phosphate + 2 H+  (cytosol)
   Genes: 1185660.4.peg.2361

17. Acylphosphatase, chloroplast (ACPh), EC 3.6.1.7
   H2O + 3-Phospho-D-glyceroyl phosphate -> Phosphate + H+ + 3-Phospho-D-glycerate  (cytosol)
   Genes: 1185660.4.peg.966

18. Phosphoglycerate kinase (PGK), EC 2.7.2.3
   ATP C10H12N5O13P3 + 3-Phospho-D-glycerate <-> 3-Phospho-D-glyceroyl phosphate + ADP C10H12N5O10P2  (cytosol)
   Genes: 1185660.4.peg.3372

19. Glyceraldehyde-3-phosphate dehydrogenase (GAPD), EC 1.2.1.12, 1.2.1.59
   Nicotinamide adenine dinucleotide - reduced + H+ + 3-Phospho-D-glyceroyl phosphate <-> Nicotinamide adenine dinucleotide + Glyceraldehyde 3-phosphate + Phosphate  (cytosol)
   Genes: 1185660.4.peg.3376

20. Triose-phosphate isomerase (TPI), EC 5.3.1.1
   Glyceraldehyde 3-phosphate <-> Dihydroxyacetone phosphate  (cytosol)
   Genes: 1185660.4.peg.2612

21. Phosphoglycerate mutase (PGM), EC 5.4.2.1, 5.4.2.11, 5.4.2.12
   3-Phospho-D-glycerate <-> D-Glycerate 2-phosphate  (cytosol)
   Genes: 1185660.4.peg.3096